Organism: Triticum turgidum
Source: MapMan bin assignment (PLAZA 5.0)

Genes assigned to this bin (8):
TRITD5Bv1G245470, TRITD5Av1G158910, TRITD5Bv1G245430, TRITD5Bv1G148220, TRITD4Av1G215240, TRITD1Bv1G210710, TRITD5Bv1G245440, TRITD1Av1G213000

MapMan bin: RNA biosynthesis > transcriptional regulation > transcriptional co-regulator (Pirin)
Identifier: 15.5.54
Parent bin: RNA biosynthesis > transcriptional regulation
